Organism: Homo sapiens
Evidence: text mining, prediction, high-throughput screens or automatic expansion of pathway diagrams; not curated as such by hand

Text-mined or predicted regulation:
1. POU3F1 (POU domain, class 3, transcription factor 1) induces transcription of [this gene product] [ExTRI; PMID 10559384, 8144606, 8756659]
2. SOX10 (Transcription factor SOX-10) induces transcription of [this gene product] [ExTRI; PMID 10559384, 11044731, 19304657]
3. SP1 (Transcription factor Sp1) induces transcription of [this gene product] [ExTRI, RegNetwork, TRED, DoRothEA confidence D; PMID 17344216, 7721749]
4. HIF1A (Hypoxia-inducible factor 1-alpha) induces transcription of [this gene product] [ExTRI; PMID 18713836]
5. MYC (Myc proto-oncogene protein) induces transcription of [this gene product] [ExTRI; PMID 16878156]
6. PHOX2A (Paired mesoderm homeobox protein 2A) induces transcription of [this gene product] [ExTRI; PMID 17344216]
7. RORA (Nuclear receptor ROR-alpha) induces transcription of [this gene product] [ExTRI; PMID 7706239]
8. THRA (Thyroid hormone receptor alpha) induces transcription of [this gene product] [ExTRI; PMID 9681492]
9. Transcription factors without a cited paper, each regulates transcription of [this gene product]: CTCF [PAZAR, DoRothEA confidence D]; TFAP2A [RegNetwork, TRED, DoRothEA confidence D]

Target: CHRNA3
Identifier: P32297
Protein name: Neuronal acetylcholine receptor subunit alpha-3